# Protein biosynthesis > ribosome biogenesis > large ribosomal subunit (LSU) > LSU proteome > component RPP1

Organism: Lactuca sativa
Source: MapMan bin assignment (PLAZA 5.0)

Genes assigned to this bin (3):
- Lsat_1_v5_gn_3_126460
- Lsat_1_v5_gn_9_50080
- Lsat_1_v5_gn_4_39701

Identifier: 17.1.2.1.46
Parent bin: Protein biosynthesis > ribosome biogenesis > large ribosomal subunit (LSU) > LSU proteome
